ABC transporters - Pseudomonas allii To-1
KEGG pathway pdal02010
Organism: Pseudomonas allii To-1 (Prokaryotes > Bacteria > other Gammaproteobacteria > Pseudomonadales)
Projected from a reference pathway through KEGG orthologs, so not all of it need apply to this organism.
Only part of this genome's gene assignments is listed here.
Class: Environmental Information Processing > Membrane transport

The ATP-binding cassette (ABC) transporters form one of the largest known protein families, and are widespread in bacteria, archaea, and eukaryotes. They couple ATP hydrolysis to active transport of a wide variety of substrates such as ions, sugars, lipids, sterols, peptides, proteins, and drugs. The structure of a prokaryotic ABC transporter usually consists of three components; typically two integral membrane proteins each having six transmembrane segments, two peripheral proteins that bind and hydrolyze ATP, and a periplasmic (or lipoprotein) substrate-binding protein. Many of the genes for the three components form operons as in fact observed in many bacterial and archaeal genomes. On the other hand, in a typical eukaryotic ABC transporter, the membrane spanning protein and the ATP-binding protein are fused, forming a multi-domain protein with the membrane-spanning domain (MSD) and the nucleotide-binding domain (NBD).

Interactions and regulation (reference wiring, genes placed by orthology):
* Orthophosphoric monoester is linked to phnC (relation type not given).

Genes:
* phnC (PALTO1_17370): phosphonate transport system ATP-binding protein [K02041; EC 7.3.2.2]
